Acetyl-CoA biosynthesis in Streptomyces jumonjinensis

Class: Metabolic intermediate biosynthesis. Proteins placed by automatic annotation (unreviewed entries).

Sub-pathway: acetyl-CoA from acetate
Step 1 of 2: acetate kinase (EC 2.7.2.1). Genes: ackA (FF041_05875, A0A646KCD5)
  acetate + ATP = acetyl phosphate + ADP [RHEA:11352]
Step 2 of 2: phosphate acetyltransferase (EC 2.3.1.8). Genes: FF041_05880 (A0A646KBT0)
  acetyl-CoA + phosphate = acetyl phosphate + CoA [RHEA:19521]
